# Lysine degradation - Corynebacterium suedekumii
KEGG pathway csue00310
Organism: Corynebacterium suedekumii (Prokaryotes > Bacteria > Actinomycetota > Corynebacterium)
Genes are placed on KEGG's reference pathway by orthology. The organism may not use every step.
Only part of this genome's gene assignments is listed here.
Class: Metabolism > Amino acid metabolism

Reactions
* 5-Oxopentanoate <=> Glutarate. 5-Oxopentanoate + NAD+ + H2O <=> Glutarate + NADH + H+ (R02401, EC 1.2.1.20). Catalysed by succinate-semialdehyde dehydrogenase / glutarate-semialdehyde dehydrogenase: QP029_06755.
* Acetoacetyl-CoA => Acetyl-CoA. 2 Acetyl-CoA <=> CoA + Acetoacetyl-CoA (R00238, EC 2.3.1.9). Catalysed by acetyl-CoA C-acetyltransferase: QP029_00305.
* Enzyme N6-(dihydrolipoyl)lysine => Enzyme N6-(lipoyl)lysine. Enzyme N6-(dihydrolipoyl)lysine + NAD+ <=> Enzyme N6-(lipoyl)lysine + NADH + H+ (R07618, EC 1.8.1.4). Catalysed by dihydrolipoyl dehydrogenase: lpdA (QP029_05320).
